Organism: Legionella oakridgensis ATCC 33761 = DSM 21215. Proteins placed by automatic annotation (unreviewed entries).

Member: 3-deoxy-8-phosphooctulonate synthase (EC 2.5.1.55). Genes: kdsA (Loa_01444, W0BEE0)
  D-arabinose 5-phosphate + phosphoenolpyruvate + H2O = 3-deoxy-alpha-D-manno-2-octulosonate-8-phosphate + phosphate [RHEA:14053]

Pathway: lipopolysaccharide biosynthesis (bacterial outer membrane biogenesis) in Legionella oakridgensis ATCC 33761 = DSM 21215.
